# Pseudomonas putida WP8-W18-CRE-01

Carbohydrate-active enzymes of this genome, by CAZy family (locus or protein name [GenBank protein]).
Taxonomy ID: 303
Lineage: cellular organisms; Bacteria; Pseudomonadati; Pseudomonadota; Gammaproteobacteria; Pseudomonadales; Pseudomonadaceae; Pseudomonas; group; Pseudomonas putida
Glycoside Hydrolases (GH) in 32 proteins; GlycosylTransferases (GT) in 42 proteins; Polysaccharide Lyases (PL) in 2 proteins; Carbohydrate Esterases (CE) in 2 proteins; Carbohydrate-Binding Modules (CBM) in 7 proteins

GH3
  WP8W18C01_34630 (NagZ) [BBT41122.1]
  WP8W18C01_40750 [BBT41734.1]
GH5
  WP8W18C01_38760 [BBT41535.1]
GH8
  WP8W18C01_01870 (BcsZ) [BBT37846.1]
GH13
  WP8W18C01_31570 (GlgE) [BBT40816.1]
  WP8W18C01_31500 [BBT40809.1]
  WP8W18C01_31560 [BBT40815.1]
GH15
  WP8W18C01_31420 [BBT40801.1]
GH17
  WP8W18C01_38320 (NdvC) [BBT41491.1]
GH17+GT2
  WP8W18C01_11350 (NdvB) [BBT38794.1]
GH19
  WP8W18C01_13120 [BBT38971.1]
  WP8W18C01_12860 [BBT38945.1]
  WP8W18C01_32060 (fragment) [BBT40865.1]
GH23
  WP8W18C01_33090 [BBT40968.1]
  WP8W18C01_10590 (MltF) [BBT38718.1]
  WP8W18C01_26910 [BBT40350.1]
  WP8W18C01_34800 [BBT41139.1]
GH23+CBM50+CBM50
  WP8W18C01_18620 [BBT39521.1]
GH50
  WP8W18C01_39640 [BBT41623.1]
GH73
  WP8W18C01_15990 (FlgJ) [BBT39258.1]
GH77
  WP8W18C01_31490 [BBT40808.1]
GH102
  WP8W18C01_04610 [BBT38120.1]
GH103
  WP8W18C01_45420 [BBT42201.1]
  WP8W18C01_45490 [BBT42208.1]
GH104
  WP8W18C01_32050 (R) [BBT40864.1]
  WP8W18C01_11960 (R) [BBT38855.1]
  WP8W18C01_33270 (R) [BBT40986.1]
GH148
  WP8W18C01_07450 [BBT38404.1]
GH186
  WP8W18C01_04080 (OpgG) [BBT38067.1]
GT2
  WP8W18C01_03610 [BBT38020.1]
  WP8W18C01_42590 [BBT41918.1]
  WP8W18C01_36830 (WapR) [BBT41342.1]
  WP8W18C01_07530 [BBT38412.1]
  WP8W18C01_16030 [BBT39262.1]
  WP8W18C01_07560 [BBT38415.1]
  WP8W18C01_07510 [BBT38410.1]
  WP8W18C01_25720 [BBT40231.1]
  WP8W18C01_01850 (BcsA) [BBT37844.1]
  WP8W18C01_42350 (Alg8) [BBT41894.1]
  WP8W18C01_04090 (OpgH) [BBT38068.1]
  WP8W18C01_00450 [BBT37704.1]
GT2+GT2+GT4
  WP8W18C01_16020 [BBT39261.1]
GT2+GT4
  WP8W18C01_16170 [BBT39276.1]
GT4
  WP8W18C01_04890 [BBT38148.1]
  WP8W18C01_07550 [BBT38414.1]
  WP8W18C01_08580 [BBT38517.1]
  WP8W18C01_37030 [BBT41362.1]
  WP8W18C01_41120 [BBT41771.1]
  WP8W18C01_48050 [BBT42464.1]
  WP8W18C01_34870 [BBT41146.1]
  WP8W18C01_36980 [BBT41357.1]
GT5
  WP8W18C01_31470 (GlgA) [BBT40806.1]
GT9
  WP8W18C01_48070 (RfaF) [BBT42466.1]
  WP8W18C01_48060 (WaaC) [BBT42465.1]
GT19
  WP8W18C01_12180 (LpxB) [BBT38877.1]
GT25
  WP8W18C01_13620 [BBT39021.1]
GT26
  WP8W18C01_07570 [BBT38416.1]
GT28
  WP8W18C01_41800 (MurG) [BBT41839.1]
GT30
  WP8W18C01_05010 (KdtA) [BBT38160.1]
GT35
  WP8W18C01_03930 (GlgP) [BBT38052.1]
GT51
  WP8W18C01_06130 [BBT38272.1]
  WP8W18C01_43520 [BBT42011.1]
  WP8W18C01_03140 (MtgA) [BBT37973.1]
  WP8W18C01_03380 [BBT37997.1]
GT73
  WP8W18C01_47640 (fragment) [BBT42423.1]
GT104
  WP8W18C01_36420 [BBT41301.1]
GTnc
  WP8W18C01_04920 [BBT38151.1]
  WP8W18C01_27520 [BBT40411.1]
PL5
  WP8W18C01_42410 (AlgL) [BBT41900.1]
PL7
  WP8W18C01_30490 [BBT40708.1]
CE4
  WP8W18C01_17000 [BBT39359.1]
CE11
  WP8W18C01_41740 (LpxC) [BBT41833.1]
CBM48+GH13
  WP8W18C01_31550 (GlgB) [BBT40814.1]
  WP8W18C01_31480 [BBT40807.1]
  WP8W18C01_31520 [BBT40811.1]
CBM50
  WP8W18C01_12350 [BBT38894.1]
  WP8W18C01_49030 [BBT42562.1]
  WP8W18C01_05280 [BBT38187.1]